Organism: Picea abies

Inferred computationally, by protein orthology, from the curated rice pathway; names of forms and residue numbers follow that pathway's proteins.

Steps, following the curated links (steps without a link are placed after those that make their inputs):

Step 1: O2+L-aspartate->H2O2+iminoaspartate
Inputs: L-Asp [cytosol] + O2 [cytosol]
Outputs: iminoaspartate [cytoplasm] + H2O2 [cytosol]
Catalysed by: MA_9134g0010 [cytosol], oxidoreductase activity, acting on the CH-NH2 group of donors, oxygen as acceptor (EC 1.4.3)
Where:
  L-Asp = L-aspartate(1-)
  iminoaspartate = iminoaspartic acid
Next: step 2

Step 2: iminoaspartate+dihydroxy-acetone-phosphate->quinolinate+H2O+phosphate
Inputs: iminoaspartate [cytoplasm] + DHAP [cytosol]
Outputs: 2 H2O [cytosol] + Pi [cytosol] + QUIN [cytosol]
Catalysed by: MA_82669g0010 [cytosol], quinolinate synthetase A activity
Where:
  DHAP = glycerone phosphate(2-)
  QUIN = quinolinate(2-)
Next: step 3

Step 3: Nicotinate-nucleotide pyrophosphorylase (carboxylating)
Inputs: PRPP + QUIN
Outputs: CO2 + PPi + NAMN
Takes place in: cytosol
Catalysed by: MA_10433754g0010, nicotinate-nucleotide diphosphorylase (carboxylating) activity (EC 2.4.2.19)
Where:
  PRPP = 5-O-phosphonato-alpha-D-ribofuranosyl diphosphate(5-)
  NAMN = nicotinate D-ribonucleotide(2-)

Step 4: NAD(+) synthetase (glutamine-hydrolysing)
Inputs: ATP + H2O + L-Gln + NAAD
Outputs: AMP + L-Glu + NAD+ + PPi
Takes place in: cytosol
Catalysed by: MA_10436176g0010, NAD+ synthase (glutamine-hydrolyzing) activity (EC 6.3.5.1)
Where:
  L-Gln = L-glutamine zwitterion
  NAAD = deamido-NAD(2-)
  L-Glu = L-glutamate(1-)

Participating genes (4): MA_10433754g0010, MA_10436176g0010, MA_82669g0010, MA_9134g0010

Name of the pathway: NAD biosynthesis I (from aspartate)
Plant Reactome R-PAB-1119384

Parent pathway: Cofactor biosyntheses